A KEGG organism pathway
Organism: Polyodon spathula (Mississippi paddlefish) (Eukaryotes > Animals > Fishes > other Actinopterygii)
The steps and any description are KEGG's general ones. This genome's genes are matched to them by orthology.

[Genes]
- 121295131: proteasome subunit alpha type-1 [K02725; EC 3.4.25.1]
- 121329481: proteasome subunit alpha type-1 [K02725; EC 3.4.25.1]
- 121313300: proteasome subunit alpha type-2-like [K02726; EC 3.4.25.1]
- 121314875: proteasome subunit alpha type-2 [K02726; EC 3.4.25.1]
- 121324581: proteasome subunit alpha type-3 [K02727; EC 3.4.25.1]
- 121330239: proteasome subunit alpha type-3 [K02727; EC 3.4.25.1]
- 121295120: proteasome subunit alpha type-4 [K02728; EC 3.4.25.1]
- 121299341: proteasome subunit alpha type-4 [K02728; EC 3.4.25.1]
- 121300320: proteasome subunit alpha type-5 [K02729; EC 3.4.25.1]
- 121300356: proteasome subunit alpha type-5 [K02729; EC 3.4.25.1]
- 121304904: proteasome subunit alpha type-6-like [K02730; EC 3.4.25.1]
- 121324998: proteasome subunit alpha type-6 [K02730; EC 3.4.25.1]
- 121330401: proteasome subunit alpha type-6 [K02730; EC 3.4.25.1]
- 121298304: proteasome subunit alpha type-7 [K02731; EC 3.4.25.1]
- 121310854: proteasome subunit alpha type-7-like [K02731; EC 3.4.25.1]
- 121314437: proteasome subunit alpha type-7 [K02731; EC 3.4.25.1]
- 121319359: proteasome subunit alpha type-7 [K02731; EC 3.4.25.1]
- 121321253: proteasome subunit alpha type-7-like [K02731; EC 3.4.25.1]
- 121321254: proteasome subunit alpha type-7-like [K02731; EC 3.4.25.1]
- 121316034: proteasome subunit beta type-1-B-like [K02732; EC 3.4.25.1]
- 121317155: proteasome subunit beta type-1-B [K02732; EC 3.4.25.1]
- psmb2 (121303449): proteasome subunit beta type-2 [K02734; EC 3.4.25.1]
- 121301741: proteasome subunit beta type-3-like [K02735; EC 3.4.25.1]
- psmb3 (121324451): proteasome subunit beta type-3 [K02735; EC 3.4.25.1]
- psmb4 (121309990): proteasome subunit beta type-4 [K02736; EC 3.4.25.1]
- psmb5 (121305311): proteasome subunit beta type-5 [K02737; EC 3.4.25.1]
- psmb6 (121305612): LOW QUALITY PROTEIN: proteasome subunit beta type-6 [K02738; EC 3.4.25.1]
- 121299059: proteasome subunit beta type-7-like [K02739; EC 3.4.25.1]
- 121303575: proteasome subunit beta type-7-like [K02739; EC 3.4.25.1]
- 121303638: proteasome subunit beta type-7-like isoform X1 [K02739; EC 3.4.25.1]
- 121304324: proteasome subunit beta type-7-like [K02739; EC 3.4.25.1]
- psmb8a (121304325): proteasome subunit beta type-8 [K02740; EC 3.4.25.1]
- 121298833: proteasome subunit beta type-9-like [K02741; EC 3.4.25.1]
- 121298835: proteasome subunit beta type-9-like isoform X1 [K02741; EC 3.4.25.1]
- 121309290: 26S proteasome non-ATPase regulatory subunit 2-like [K03028]
- 121323237: 26S proteasome non-ATPase regulatory subunit 2 [K03028]
- 121326840: 26S proteasome non-ATPase regulatory subunit 2 [K03028]
- 121306931: 26S proteasome regulatory subunit N10 [K03029]
- 121322303: 26S proteasome non-ATPase regulatory subunit 14-like [K03030]
- 121323311: 26S proteasome non-ATPase regulatory subunit 14 [K03030]
- psmd8 (121304801): 26S proteasome regulatory subunit N12 [K03031]
- 121326707: 26S proteasome regulatory subunit N2 [K03032]
- 121302018: 26S proteasome non-ATPase regulatory subunit 3-like isoform X1 [K03033]
- 121296361: 26S proteasome non-ATPase regulatory subunit 12 [K03035]
- psmd7 (121296597): 26S proteasome regulatory subunit N8 [K03038]
- 121326001: 26S proteasome regulatory subunit N8 [K03038]
- 121319731: LOW QUALITY PROTEIN: 26S proteasome regulatory subunit 7-like [K03061]
- 121330334: 26S proteasome regulatory subunit 4 [K03062]
- 121329561: 26S proteasome regulatory subunit 10B [K03064]
- 121324603: 26S proteasome regulatory subunit 8-like [K03066]
- ifng1 (121317940): interferon gamma 1 [K04687]
- 121319149: interferon gamma-like [K04687]
- 121305168: proteasome activator complex subunit 1-like isoform X1 [K06696]
- psme2 (121305312): proteasome activator subunit 2 (PA28 beta) [K06697]
- 121301990: proteasome activator subunit 3 (PA28 gamma) [K06698]
- psme3 (121324938): proteasome activator subunit 3 (PA28 gamma) [K06698]
- 121316312: proteasome activator complex subunit 4-like isoform X1 [K06699]
- psmf1 (121319481): proteasome inhibitor subunit 1 (PI31) [K06700]
- sem1 (121313558): 26S proteasome complex subunit SEM1 [K10881]
- 121315039: 26S proteasome complex subunit SEM1-like [K10881]
- psmb11a (121305196): proteasome subunit beta type-11a [K11598; EC 3.4.25.1]
- 121302867: proteasome maturation protein [K11599]

The pathway described above: Proteasome - Polyodon spathula (Mississippi paddlefish)
KEGG pathway pspa03050
Class: Genetic Information Processing > Folding, sorting and degradation
